Enterobactin biosynthesis in Pseudoduganella armeniaca

Class: Siderophore biosynthesis. Proteins placed by automatic annotation (unreviewed entries).

Member. Genes: C9I28_12645 (A0A2R4CA73)
  apo-[peptidyl-carrier protein] + CoA = holo-[peptidyl-carrier protein] + adenosine 3',5'-bisphosphate + H(+) [RHEA:46228]
  apo-[aryl-carrier protein] + CoA = holo-[aryl-carrier protein] + adenosine 3',5'-bisphosphate + H(+) [RHEA:48404]
